FAD biosynthesis in Fuscibacter oryzae

Class: Cofactor biosynthesis. Proteins placed by automatic annotation (unreviewed entries).

Sub-pathway: FAD from FMN
Step 1 of 1: FAD synthase (EC 2.7.7.2); riboflavin kinase (EC 2.7.1.26). Genes: JI744_01610 (A0A8J7STQ5)
  FMN + ATP + H(+) = FAD + diphosphate [RHEA:17237]
  riboflavin + ATP = FMN + ADP + H(+) [RHEA:14357]
